Pyridoxine 5'-phosphate biosynthesis in Saccharomonospora amisosensis

Class: Cofactor biosynthesis. Proteins placed by automatic annotation (unreviewed entries).

Sub-pathway: pyridoxine 5'-phosphate from D-erythrose 4-phosphate
Step 3 of 5: phosphoserine transaminase (EC 2.6.1.52). Genes: serC (FHU38_000685, A0A7X5ULQ6)
  O-phospho-L-serine + 2-oxoglutarate = 3-phosphooxypyruvate + L-glutamate [RHEA:14329]
  4-(phosphooxy)-L-threonine + 2-oxoglutarate = (R)-3-hydroxy-2-oxo-4-phosphooxybutanoate + L-glutamate [RHEA:16573]
